Inositol phosphate metabolism in Bacteroides uniformis ERR2230138
Subsystem of AGORA2 Bacteroides uniformis ERR2230138, a genome-scale metabolic model of Bacteroides uniformis ERR2230138, version 2.01. It holds 5 reactions and 4 genes.

1. Myo-inositol-1-phosphate isomerase (MI1PI), EC 5.5.1.4
   1D-myo-inositol 1-phosphate(2-) <=> D-Glucose 6-phosphate  (cytosol)
   Genes: ERR2230138.contigs.RAST.CDS.2472

2. Myo-Inositol 1-Phosphatase (MI1PP), EC 3.1.3.25
   Water + 1D-myo-inositol 1-phosphate(2-) => myo-inositol + hydrogenphosphate  (cytosol)
   Genes: ERR2230138.contigs.RAST.CDS.3552

3. inositol 2 dehydrogenase (INS2D), EC 1.1.1.18
   myo-inositol + Nicotinamide adenine dinucleotide => 2-Inosose + proton + Nicotinamide adenine dinucleotide - reduced  (cytosol)
   Genes: ERR2230138.contigs.RAST.CDS.4102 or ERR2230138.contigs.RAST.CDS.4100

4. Myo-Inositol 3-Phosphatase (MI3PP), EC 3.1.3.25
   Water + 1D-myo-inositol 3-phosphate(2-) => myo-inositol + hydrogenphosphate  (cytosol)
   Genes: ERR2230138.contigs.RAST.CDS.3552

5. Myo-Inositol 4-Phosphatase (MI4PP), EC 3.1.3.25
   Water + 1D-myo-inositol 4-phosphate(2-) => myo-inositol + hydrogenphosphate  (cytosol)
   Genes: ERR2230138.contigs.RAST.CDS.3552

Genes: ERR2230138.contigs.RAST.CDS.4102, ERR2230138.contigs.RAST.CDS.4100, ERR2230138.contigs.RAST.CDS.2472, ERR2230138.contigs.RAST.CDS.3552